Solute transport > carrier-mediated transport > MFS superfamily > OCT family
Marchantia polymorpha, MapMan bin assignment (MapMan store resource 538)

Identifier: 24.2.2.3
Parent bin: Solute transport > carrier-mediated transport > MFS superfamily
Child terms with annotated genes: Solute transport > carrier-mediated transport > MFS superfamily > OCT family > nicotinate transporter (NiaP) (1); Solute transport > carrier-mediated transport > MFS superfamily > OCT family > organic cation transporter (OCT) (2)

Solute transport > carrier-mediated transport > MFS superfamily > OCT family > nicotinate transporter (NiaP) (1):
- mapoly0084s0014

Solute transport > carrier-mediated transport > MFS superfamily > OCT family > organic cation transporter (OCT) (2):
- mapoly0079s0017
- mapoly0081s0019
